Organism: Mucilaginibacter conchicola. Proteins placed by automatic annotation (unreviewed entries).

Sub-pathway: IMP from hypoxanthine
Step 1 of 1: hypoxanthine phosphoribosyltransferase (EC 2.4.2.8). Genes: hpt (D0C36_14245, A0A372NTK4)
  GMP + diphosphate = guanine + 5-phospho-alpha-D-ribose 1-diphosphate [RHEA:25424]
  IMP + diphosphate = hypoxanthine + 5-phospho-alpha-D-ribose 1-diphosphate [RHEA:17973]

Pathway: IMP biosynthesis via salvage pathway (purine metabolism) in Mucilaginibacter conchicola.
